Organism: Delphinapterus leucas. Proteins placed by automatic annotation (unreviewed entries).

Sub-pathway: pyridoxal 5'-phosphate from pyridoxal
Step 1 of 1: pyridoxal kinase (EC 2.7.1.35). Genes: PDXK (A0A2Y9QA61)
  pyridoxal + ATP = pyridoxal 5'-phosphate + ADP + H(+) [RHEA:10224]
  pyridoxine + ATP = pyridoxine 5'-phosphate + ADP + H(+) [RHEA:25108]
  pyridoxamine + ATP = pyridoxamine 5'-phosphate + ADP + H(+) [RHEA:25104]

Sub-pathway: pyridoxal 5'-phosphate from pyridoxine 5'-phosphate
Step 1 of 1: pyridoxal 5'-phosphate synthase (EC 1.4.3.5). Genes: PNPO (A0A2Y9LVP1)
  pyridoxine 5'-phosphate + O2 = pyridoxal 5'-phosphate + H2O2 [RHEA:15149]
  pyridoxamine 5'-phosphate + O2 + H2O = pyridoxal 5'-phosphate + H2O2 + NH4(+) [RHEA:15817]

Pathway: pyridoxal 5'-phosphate salvage (cofactor metabolism) in Delphinapterus leucas.
